A KEGG organism pathway
Organism: Shewanella khirikhana (Prokaryotes > Bacteria > other Gammaproteobacteria > Shewanella)
Derived from the reference map by orthology, which does not show that the pathway is active here.

## Reactions
  Cyclohexane-1-carboxylate => trans-4-Hydroxycyclohexanecarboxylate. Cyclohexane-1-carboxylate + 2 Reduced ferredoxin + Oxygen + 2 H+ <=> trans-4-Hydroxycyclohexanecarboxylate + 2 Oxidized ferredoxin + H2O (R13327, EC 1.14.15.40). Catalysed by ferredoxin, 2Fe-2S: fdx_2 (STH12_00867).
  2-Hydroxymuconate <=> gamma-Oxalocrotonate (R03966, EC 5.3.2.6). Catalysed by 4-oxalocrotonate tautomerase: STH12_00653.
  3-Oxoadipyl-CoA => Succinyl-CoA + Acetyl-CoA. Succinyl-CoA + Acetyl-CoA <=> CoA + 3-Oxoadipyl-CoA (R00829, EC 2.3.1.16). Catalysed by acetyl-CoA acyltransferase: fadI (STH12_01905), fadA (STH12_03683).
  3,4-Dihydroxybenzoate => 3-Carboxy-cis,cis-muconate. 3,4-Dihydroxybenzoate + Oxygen <=> 3-Carboxy-cis,cis-muconate (R01631, EC 1.13.11.3). Catalysed by protocatechuate 3,4-dioxygenase, beta subunit: STH12_02853.
  3-Hydroxypimeloyl-CoA => 3-Oxopimeloyl-CoA. 3-Hydroxypimeloyl-CoA + NAD+ <=> 3-Oxopimeloyl-CoA + NADH + H+ (R05305, EC 1.1.1.35). Catalysed by 3-hydroxyacyl-CoA dehydrogenase / enoyl-CoA hydratase / 3-hydroxybutyryl-CoA epimerase: fadJ (STH12_01904); 3-hydroxyacyl-CoA dehydrogenase / enoyl-CoA hydratase / 3-hydroxybutyryl-CoA epimerase / enoyl-CoA isomerase: fadB (STH12_03684).
  3-Oxopimeloyl-CoA => Glutaryl-CoA. 3-Oxopimeloyl-CoA + CoA <=> Glutaryl-CoA + Acetyl-CoA (R05586, EC 2.3.1.16). Catalysed by acetyl-CoA acyltransferase: fadI, fadA.
  Glutaryl-CoA => Crotonoyl-CoA. Glutaryl-CoA + Electron-transferring flavoprotein <=> Crotonoyl-CoA + Reduced electron-transferring flavoprotein + CO2 (R02488, EC 1.3.8.6). Catalysed by glutaryl-CoA dehydrogenase: acdA (STH12_02672).
  Crotonoyl-CoA => (S)-3-Hydroxybutanoyl-CoA. (S)-3-Hydroxybutanoyl-CoA <=> Crotonoyl-CoA + H2O (R03026, EC 4.2.1.17). Catalysed by 3-hydroxyacyl-CoA dehydrogenase / enoyl-CoA hydratase / 3-hydroxybutyryl-CoA epimerase: fadJ; 3-hydroxyacyl-CoA dehydrogenase / enoyl-CoA hydratase / 3-hydroxybutyryl-CoA epimerase / enoyl-CoA isomerase: fadB.
  Acetoacetyl-CoA => Acetyl-CoA. 2 Acetyl-CoA <=> CoA + Acetoacetyl-CoA (R00238, EC 2.3.1.16, 2.3.1.9). Catalysed by acetyl-CoA C-acetyltransferase: thlA (STH12_00947); acetyl-CoA acyltransferase: fadI, fadA.
  Glutaconyl-1-CoA => Crotonoyl-CoA. Glutaconyl-1-CoA <=> Crotonoyl-CoA + CO2 (R03028, EC 1.3.8.6, 7.2.4.5). Catalysed by carboxybiotin decarboxylase: gcdB (STH12_00600).

Name of this pathway: Benzoate degradation - Shewanella khirikhana
KEGG pathway skh00362
Class: Metabolism > Xenobiotics biodegradation and metabolism
